Organism: Asticcacaulis taihuensis. Proteins placed by automatic annotation (unreviewed entries).

Sub-pathway: L-leucine from 3-methyl-2-oxobutanoate
Step 1 of 4: 2-isopropylmalate synthase (EC 2.3.3.13). Genes: leuA (SAMN02927928_0571, A0A1G4PQH4)
  3-methyl-2-oxobutanoate + acetyl-CoA + H2O = (2S)-2-isopropylmalate + CoA + H(+) [RHEA:21524]
Step 2 of 4: 3-isopropylmalate dehydratase (EC 4.2.1.33). Genes: leuC (SAMN02927928_3008, A0A1G4SUW2), SAMN02927928_3007 (A0A1G4SV68)
  (2R,3S)-3-isopropylmalate = (2S)-2-isopropylmalate [RHEA:32287]
Step 3 of 4: 3-isopropylmalate dehydrogenase (EC 1.1.1.85). Genes: leuB (SAMN02927928_3006, A0A1G4SXD3)
  (2R,3S)-3-isopropylmalate + NAD(+) = 4-methyl-2-oxopentanoate + CO2 + NADH [RHEA:32271]
Step 4 of 4: branched-chain-amino-acid transaminase (EC 2.6.1.42). Genes: ilvE (SAMN02927928_3009, A0A1G4SUZ3)
  L-isoleucine + 2-oxoglutarate = (S)-3-methyl-2-oxopentanoate + L-glutamate [RHEA:24801]
  L-leucine + 2-oxoglutarate = 4-methyl-2-oxopentanoate + L-glutamate [RHEA:18321]
  L-valine + 2-oxoglutarate = 3-methyl-2-oxobutanoate + L-glutamate [RHEA:24813]

Pathway: L-leucine biosynthesis (amino-acid biosynthesis) in Asticcacaulis taihuensis.
